Protein biosynthesis > translation termination
Durio zibethinus, MapMan bin assignment (PLAZA 5.0)

Identifier: 17.6
Parent bin: Protein biosynthesis
Child terms with annotated genes: Protein biosynthesis > translation termination > ribosome recycling factor (RLI/ABCE) (1)

Protein biosynthesis > translation termination > ribosome recycling factor (RLI/ABCE) (1):
Duzib205G1116
